Organism: Manihot esculenta
Source: MapMan bin assignment (MapMan store resource 540)

Genes assigned to this bin (2):
- LOC110610408 (gamma-glutamyl hydrolase 2)
- LOC110602166 (gamma-glutamyl hydrolase 2)

MapMan bin: Coenzyme metabolism > tetrahydrofolate metabolism > gamma-glutamyl hydrolase (GGH)
Identifier: 7.5.8
Parent bin: Coenzyme metabolism > tetrahydrofolate metabolism
